Riboflavin metabolism - Corynebacterium cystitidis
KEGG pathway ccys00740
Organism: Corynebacterium cystitidis (Prokaryotes > Bacteria > Actinomycetota > Corynebacterium)
Genes are placed on KEGG's reference pathway by orthology. The organism may not use every step.
Class: Metabolism > Metabolism of cofactors and vitamins

Riboflavin biosynthesis, plants and bacteria, GTP => riboflavin/FMN/FAD (module M00125, partly present)
Step 1: GTP => 2,5-Diamino-6-(5-phospho-D-ribosylamino)pyrimidin-4(3H)-one. GTP + 4 H2O <=> Formate + 2,5-Diamino-6-(5-phospho-D-ribosylamino)pyrimidin-4(3H)-one + 2 Orthophosphate (R00425, EC 3.5.4.25). Catalysed by 3,4-dihydroxy 2-butanone 4-phosphate synthase / GTP cyclohydrolase II: ribBA (SAMEA4530656_1030).
Step 2: 2,5-Diamino-6-(5-phospho-D-ribosylamino)pyrimidin-4(3H)-one => 5-Amino-6-(5'-phosphoribosylamino)uracil. 2,5-Diamino-6-(5-phospho-D-ribosylamino)pyrimidin-4(3H)-one + H2O <=> 5-Amino-6-(5'-phosphoribosylamino)uracil + Ammonia (R03459, EC 3.5.4.26). Catalysed by diaminohydroxyphosphoribosylaminopyrimidine deaminase / 5-amino-6-(5-phosphoribosylamino)uracil reductase: ribD_2 (SAMEA4530656_1028).
Step 3: 5-Amino-6-(5'-phosphoribosylamino)uracil => 5-Amino-6-(5'-phospho-D-ribitylamino)uracil. 5-Amino-6-(5'-phospho-D-ribitylamino)uracil + NADP+ <=> 5-Amino-6-(5'-phosphoribosylamino)uracil + NADPH + H+ (R03458, EC 1.1.1.193). Catalysed by diaminohydroxyphosphoribosylaminopyrimidine deaminase / 5-amino-6-(5-phosphoribosylamino)uracil reductase: ribD_2.
Step 4: 5-Amino-6-(5'-phospho-D-ribitylamino)uracil => 5-Amino-6-(1-D-ribitylamino)uracil. Reaction R07280. No gene is listed for this step.
Step 5: New starting compound: D-Ribulose 5-phosphate => L-3,4-Dihydroxybutan-2-one 4-phosphate. D-Ribulose 5-phosphate <=> L-3,4-Dihydroxybutan-2-one 4-phosphate + Formate (R07281, EC 4.1.99.12). Catalysed by 3,4-dihydroxy 2-butanone 4-phosphate synthase / GTP cyclohydrolase II: ribBA.
Step 6: 5-Amino-6-(1-D-ribitylamino)uracil + L-3,4-Dihydroxybutan-2-one 4-phosphate => 6,7-Dimethyl-8-(D-ribityl)lumazine. 5-Amino-6-(1-D-ribitylamino)uracil + L-3,4-Dihydroxybutan-2-one 4-phosphate <=> 6,7-Dimethyl-8-(D-ribityl)lumazine + 2 H2O + Orthophosphate (R04457, EC 2.5.1.78). Catalysed by 6,7-dimethyl-8-ribityllumazine synthase: ribH (SAMEA4530656_1031).
Step 7: 6,7-Dimethyl-8-(D-ribityl)lumazine => Riboflavin. 2 6,7-Dimethyl-8-(D-ribityl)lumazine <=> Riboflavin + 5-Amino-6-(1-D-ribitylamino)uracil (R00066, EC 2.5.1.9). Catalysed by riboflavin synthase: ribE (SAMEA4530656_1029).
Step 8: Riboflavin => FMN. ATP + Riboflavin <=> ADP + FMN (R00549, EC 2.7.1.26). Catalysed by riboflavin kinase / FMN adenylyltransferase: ribF (SAMEA4530656_0878).
Step 9: FMN => FAD. ATP + FMN <=> Diphosphate + FAD (R00161, EC 2.7.7.2). Catalysed by riboflavin kinase / FMN adenylyltransferase: ribF.

Further reactions
* FMN => Reduced FMN. Reduced FMN + NADP+ <=> FMN + NADPH + H+ (R05706, EC 1.5.1.38). Catalysed by FMN reductase: ssuE (SAMEA4530656_0988).
